Protein biosynthesis > ribosome biogenesis > small ribosomal subunit (SSU) > SSU processome > pre-40S ribosomal subunit nuclear assembly > UtpC module > assembly factor (RRP7)
Punica granatum, MapMan bin assignment (PLAZA 5.0)

Identifier: 17.1.3.2.1.4.2
Parent bin: Protein biosynthesis > ribosome biogenesis > small ribosomal subunit (SSU) > SSU processome > pre-40S ribosomal subunit nuclear assembly > UtpC module

Genes assigned to this bin (1):
- PGR004G1892
